Organism: Halopseudomonas salegens. Proteins placed by automatic annotation (unreviewed entries).

Sub-pathway: glutathione from L-cysteine and L-glutamate
Step 1 of 2: glutamate--cysteine ligase (EC 6.3.2.2). Genes: gshA (SAMN05216210_2883, A0A1H2H9Q5)
  L-cysteine + L-glutamate + ATP = gamma-L-glutamyl-L-cysteine + ADP + phosphate + H(+) [RHEA:13285]
Step 2 of 2: glutathione synthase (EC 6.3.2.3). Genes: gshB (SAMN05216210_2896, A0A1H2HAC0)
  gamma-L-glutamyl-L-cysteine + glycine + ATP = glutathione + ADP + phosphate + H(+) [RHEA:13557]

Pathway: glutathione biosynthesis (sulfur metabolism) in Halopseudomonas salegens.
